Organism: Glycine max
Source: MapMan bin assignment (MapMan store resource 533)

Genes assigned to this bin (1):
- LOC100819005 (ATP-dependent zinc metalloprotease FTSH 12, chloroplastic)

MapMan bin: Protein translocation > chloroplast > inner envelope TIC translocation system > AAA-ATPase motor complex > FtsH12-FtsHi subcomplex > component FtsH12
Identifier: 23.1.3.4.1.1
Parent bin: Protein translocation > chloroplast > inner envelope TIC translocation system > AAA-ATPase motor complex > FtsH12-FtsHi subcomplex
